Transport, Outer Membrane Porin in Aeromonas eucrenophila CECT 4224 (part 1 of 2)
Subsystem of EMBL GEMs Aeromonas eucrenophila CECT 4224, a genome-scale metabolic model of Aeromonas eucrenophila CECT 4224. It holds 213 reactions and 12 genes.
The model file names no subsystems; reactions are grouped by the subsystem or pathway that their identifiers have in BiGG, VMH, KEGG or MetaCyc, so a group may be only a fragment of its pathway.

reaction | equation | compartment | EC | gene rule | PMID
23cAMP transport via diffusion (extracellular to periplasm) | 2',3'-Cyclic AMP [extracellular space] <=> 2',3'-Cyclic AMP [periplasm] | several | - | WP_042640251.1 or WP_042642907.1 or WP_042644337.1 | -
23cCMP transport via diffusion (extracellular to periplasm) | 2',3'-Cyclic CMP [extracellular space] <=> 2',3'-Cyclic CMP [periplasm] | several | - | WP_042640251.1 or WP_042642907.1 or WP_042644337.1 | -
23cGMP transport via diffusion (extracellular to periplasm) | 2',3'-Cyclic GMP [extracellular space] <=> 2',3'-Cyclic GMP [periplasm] | several | - | WP_042640251.1 or WP_042642907.1 or WP_042644337.1 | -
23cUMP transport via diffusion (extracellular to periplasm) | 2',3'-Cyclic UMP [extracellular space] <=> 2',3'-Cyclic UMP [periplasm] | several | - | WP_042640251.1 or WP_042642907.1 or WP_042644337.1 | -
Dihydroxyphenylacetaldehyde transport via diffusion (extracellular to periplasm) | 3,4-Dihydroxyphenylacetaldehyde [extracellular space] <=> 3,4-Dihydroxyphenylacetaldehyde [periplasm] | several | - | WP_042640251.1 or WP_042642907.1 or WP_042644337.1 | -
3AMP transport via diffusion (extracellular to periplasm) | 3'-AMP [extracellular space] <=> 3'-AMP [periplasm] | several | - | WP_042640251.1 or WP_042642907.1 or WP_042644337.1 | -
3CMP transport via diffusion (extracellular to periplasm) | 3'-cmp [extracellular space] <=> 3'-cmp [periplasm] | several | - | WP_042640251.1 or WP_042642907.1 or WP_042644337.1 | -
3GMP transport via diffusion (extracellular to periplasm) | 3'-GMP [extracellular space] <=> 3'-GMP [periplasm] | several | - | WP_042640251.1 or WP_042642907.1 or WP_042644337.1 | -
3-hydroxypropionate transport via diffusion (extracellular to periplasm) | 3-Hydroxypropanoate [extracellular space] <=> 3-Hydroxypropanoate [periplasm] | several | - | WP_042640251.1 or WP_042642907.1 or WP_042644337.1 | -
LalaDgluMdap (tripeptide) transport via diffusion (extracellular to periplasm) | L-alanine-D-glutamate-meso-2,6-diaminoheptanedioate [extracellular space] <=> L-alanine-D-glutamate-meso-2,6-diaminoheptanedioate [periplasm] | several | - | WP_042640251.1 or WP_042642907.1 or WP_042644337.1 | -
3UMP transport via diffusion (extracellular to periplasm) | 3'-UMP [extracellular space] <=> 3'-UMP [periplasm] | several | - | WP_042640251.1 or WP_042642907.1 or WP_042644337.1 | -
4-hydroxyphenylacetaldehyde transport via diffusion (extracellular to periplasm) | 4-Hydroxyphenylacetaldehyde [extracellular space] <=> 4-Hydroxyphenylacetaldehyde [periplasm] | several | - | WP_042640251.1 or WP_042642907.1 or WP_042644337.1 | -
LalaDgluMdapDala (pentapeptide) transport via diffusion (extracellular to periplasm) | L-alanine-D-glutamate-meso-2,6-diaminoheptanedioate-D-alanine [extracellular space] <=> L-alanine-D-glutamate-meso-2,6-diaminoheptanedioate-D-alanine [periplasm] | several | - | WP_042640251.1 or WP_042642907.1 or WP_042644337.1 | -
4-aminobutyrate transport via diffusion (extracellular to periplasm) | 4-Aminobutanoate [extracellular space] <=> 4-Aminobutanoate [periplasm] | several | - | WP_042640251.1 or WP_042642907.1 or WP_042644337.1 | -
Acetaldehyde transport via diffusion (extracellular to periplasm) | Acetaldehyde [extracellular space] <=> Acetaldehyde [periplasm] | several | - | WP_042640251.1 or WP_042642907.1 or WP_042644337.1 | -
N-acetyl-D-galactosamine 1-phosphate transport via diffusion (extracellular to periplasm) | N-Acetyl-D-galactosamine 1-phosphate [extracellular space] <=> N-Acetyl-D-galactosamine 1-phosphate [periplasm] | several | - | WP_042640251.1 or WP_042642907.1 or WP_042644337.1 | -
N-acetyl-D-glucosamine 1-phosphate transport via diffusion (extracellular to periplasm) | N-Acetyl-D-glucosamine 1-phosphate [extracellular space] <=> N-Acetyl-D-glucosamine 1-phosphate [periplasm] | several | - | WP_042640251.1 or WP_042642907.1 or WP_042644337.1 | -
N-Acetyl-D-glucosamine transport via diffusion (extracellular to periplasm) | N-Acetyl-D-glucosamine [extracellular space] <=> N-Acetyl-D-glucosamine [periplasm] | several | - | WP_042640251.1 or WP_042642907.1 or WP_042644337.1 | -
O-Acetyl-L-serine transport via diffusion (extracellular to periplasm) | O-Acetyl-L-serine [extracellular space] <=> O-Acetyl-L-serine [periplasm] | several | - | WP_042640251.1 or WP_042642907.1 or WP_042644337.1 | -
Acetate transport via diffusion (extracellular to periplasm) | Acetate [extracellular space] <=> Acetate [periplasm] | several | - | WP_042638643.1 or WP_042640251.1 or WP_042642636.1 or WP_042642907.1 or WP_042644337.1 | -
Adenine transport via diffusion (extracellular to periplasm) | Adenine [extracellular space] <=> Adenine [periplasm] | several | - | WP_042640251.1 or WP_042642907.1 or WP_042644337.1 | -
Agmatine transport via diffusion (extracellular to periplasm) | Agmatine [extracellular space] <=> Agmatine [periplasm] | several | - | WP_042640251.1 or WP_042642907.1 or WP_042644337.1 | -
D-alanyl-D-alanine (DalaDala) transport via diffusion (extracellular to periplasm) | D-Alanyl-D-alanine [extracellular space] <=> D-Alanyl-D-alanine [periplasm] | several | - | WP_042640251.1 or WP_042642907.1 or WP_042644337.1 | -
L-alanine transport via diffusion (extracellular to periplasm) | L-Alanine [extracellular space] <=> L-Alanine [periplasm] | several | - | WP_042640251.1 or WP_042642907.1 or WP_042644337.1 | -
Allantoin transport via diffusion (extracellular to periplasm) | Allantoin [extracellular space] <=> Allantoin [periplasm] | several | - | WP_042640251.1 or WP_042642907.1 or WP_042644337.1 | -
AMP transport via diffusion (extracellular to periplasm) | AMP [extracellular space] <=> AMP [periplasm] | several | - | WP_042640251.1 or WP_042642907.1 or WP_042644337.1 | -
GlcNAc-anhMurNAc transport via diffusion (extracellular to periplasm) | N-Acetyl-D-glucosamine(anhydrous)N-Acetylmuramic acid [extracellular space] <=> N-Acetyl-D-glucosamine(anhydrous)N-Acetylmuramic acid [periplasm] | several | - | WP_042640251.1 or WP_042642907.1 or WP_042644337.1 | -
L-arabinose transport via diffusion (extracellular to periplasm) | L-Arabinose [extracellular space] <=> L-Arabinose [periplasm] | several | - | WP_042640251.1 or WP_042642907.1 or WP_042644337.1 | -
Arbutin transport via diffusion (extracellular to periplasm) | Arbutin [extracellular space] => Arbutin [periplasm] | several | - | WP_042640251.1 or WP_042642907.1 or WP_042644337.1 | -
L-arginine transport via diffusion (extracellular to periplasm) | L-Arginine [extracellular space] <=> L-Arginine [periplasm] | several | - | WP_042640251.1 or WP_042642907.1 or WP_042644337.1 or WP_042644989.1 | -
L-asparagine transport via diffusion (extracellular to periplasm) | L-Asparagine [extracellular space] <=> L-Asparagine [periplasm] | several | - | WP_042640251.1 or WP_042642907.1 or WP_042644337.1 | -
Arsenite transport via diffusion (extracellular to periplasm) | Arsenite [extracellular space] <=> Arsenite [periplasm] | several | - | WP_042640251.1 or WP_042642907.1 or WP_042644337.1 | -
L-aspartate transport via diffusion (extracellular to periplasm) | L-Aspartate [extracellular space] <=> L-Aspartate [periplasm] | several | - | WP_042640251.1 or WP_042642907.1 or WP_042644337.1 | -
Butanesulfonate transport via diffusion (extracellular to periplasm) | Butanesulfonate [extracellular space] <=> Butanesulfonate [periplasm] | several | - | WP_042638643.1 or WP_042640251.1 or WP_042642636.1 or WP_042642907.1 or WP_042644337.1 | -
Butyrate transport via diffusion (extracellular to periplasm) | Butyrate (n-C4:0) [extracellular space] <=> Butyrate (n-C4:0) [periplasm] | several | - | WP_042638643.1 or WP_042640251.1 or WP_042642636.1 or WP_042642907.1 or WP_042644337.1 | -
Calcium (Ca+2) transport via diffusion (extracellular to periplasm) | Calcium [extracellular space] <=> Calcium [periplasm] | several | 3.6.3.8 | WP_042638643.1 or WP_042640251.1 or WP_042642636.1 or WP_042642907.1 or WP_042644337.1 | -
Cadmium (Cd+2) transport via diffusion (extracellular to periplasm) | Cadmium [extracellular space] <=> Cadmium [periplasm] | several | - | WP_042638643.1 or WP_042640251.1 or WP_042642636.1 or WP_042642907.1 or WP_042644337.1 | -
L-Cysteinylglycine transport via diffusion (extracellular to periplasm) | Cys-Gly [extracellular space] <=> Cys-Gly [periplasm] | several | - | WP_042640251.1 or WP_042642907.1 or WP_042644337.1 | -
Choline transport via diffusion (extracellular to periplasm) | Choline [extracellular space] <=> Choline [periplasm] | several | - | WP_042640251.1 or WP_042642907.1 or WP_042644337.1 | -
Chitobiose transport via diffusion (extracellular to periplasm) | N,N'-diacetylchitobiose [extracellular space] <=> N,N'-diacetylchitobiose [periplasm] | several | - | WP_042640251.1 or WP_042642907.1 or WP_042644337.1 | -
Cellobiose transport transport via diffusion extracellular to periplasm | Cellobiose [extracellular space] <=> Cellobiose [periplasm] | several | - | WP_042640251.1 or WP_042641201.1 or WP_042642907.1 or WP_042643576.1 or WP_042644337.1 | -
Cellobiose transport via permease | Cellobiose [periplasm] => Cellobiose [cytosol] | several | - | - | -
Chloride (Cl-1) transport via diffusion (extracellular to periplasm) | Chloride [extracellular space] <=> Chloride [periplasm] | several | - | WP_042638643.1 or WP_042640251.1 or WP_042642636.1 or WP_042642907.1 or WP_042644337.1 | -
CMP transport via diffusion (extracellular to periplasm) | CMP [extracellular space] <=> CMP [periplasm] | several | - | WP_042640251.1 or WP_042642907.1 or WP_042644337.1 | -
Chloramphenicol transport via diffusion (extracellular to periplasm) | Chloramphenicol [extracellular space] <=> Chloramphenicol [periplasm] | several | - | WP_042640251.1 or WP_042642907.1 or WP_042644337.1 | -
CO2 transport via diffusion (extracellular to periplasm) | CO2 [extracellular space] <=> CO2 [periplasm] | several | - | WP_042638643.1 or WP_042640251.1 or WP_042642636.1 or WP_042642907.1 or WP_042644337.1 | -
Cobalt (Co+2) transport via diffusion (extracellular to periplasm) | Co2+ [extracellular space] <=> Co2+ [periplasm] | several | - | WP_042638643.1 or WP_042640251.1 or WP_042642636.1 or WP_042642907.1 or WP_042644337.1 | -
L-carnitine transport via diffusion (extracellular to periplasm) | L-Carnitine [extracellular space] <=> L-Carnitine [periplasm] | several | - | WP_042640251.1 or WP_042642907.1 or WP_042644337.1 | -
Copper (Cu+2) transport via diffusion (extracellular to periplasm) | Cu2+ [extracellular space] <=> Cu2+ [periplasm] | several | - | WP_042638643.1 or WP_042640251.1 or WP_042642636.1 or WP_042642907.1 or WP_042644337.1 | -
Cyanide transport via diffusion (extracellular to periplasm) | Hydrogen cyanide [extracellular space] <=> Hydrogen cyanide [periplasm] | several | - | WP_042640251.1 or WP_042642907.1 or WP_042644337.1 | -
Cyanate transport via diffusion (extracellular to periplasm) | Cyanate [extracellular space] <=> Cyanate [periplasm] | several | - | WP_042640251.1 or WP_042642907.1 or WP_042644337.1 | -
L-cysteine transport via diffusion (extracellular to periplasm) | L-Cysteine [extracellular space] <=> L-Cysteine [periplasm] | several | - | WP_042640251.1 or WP_042642907.1 or WP_042644337.1 | -
Cytidine transport via diffusion (extracellular to periplasm) | Cytidine [extracellular space] <=> Cytidine [periplasm] | several | - | WP_042640251.1 or WP_042642907.1 or WP_042644337.1 | -
D-Alanine transport via diffusion (extracellular to periplasm) | D-Alanine [extracellular space] <=> D-Alanine [periplasm] | several | - | WP_042640251.1 or WP_042642907.1 or WP_042644337.1 | -
DAMP transport via diffusion (extracellular to periplasm) | DAMP [extracellular space] <=> DAMP [periplasm] | several | - | WP_042640251.1 or WP_042642907.1 or WP_042644337.1 | -
D-arabinose transport via diffusion (extracellular to periplasm) | D Arabinose [extracellular space] <=> D Arabinose [periplasm] | several | - | WP_042640251.1 or WP_042641201.1 or WP_042642907.1 or WP_042643576.1 or WP_042644337.1 | -
Decanoate transport via diffusion (extracellular to periplasm) | Decanoate (n-C10:0) [extracellular space] <=> Decanoate (n-C10:0) [periplasm] | several | - | WP_042640251.1 or WP_042642907.1 or WP_042644337.1 | -
DCMP transport via diffusion (extracellular to periplasm) | DCMP [extracellular space] <=> DCMP [periplasm] | several | - | WP_042640251.1 or WP_042642907.1 or WP_042644337.1 | -
2-dehydro-3-deoxy-D-gluconate transport via diffusion (extracellular to periplasm) | 2-Dehydro-3-deoxy-D-gluconate [extracellular space] <=> 2-Dehydro-3-deoxy-D-gluconate [periplasm] | several | - | WP_042640251.1 or WP_042642907.1 or WP_042644337.1 | -
DGMP transport via diffusion (extracellular to periplasm) | DGMP [extracellular space] <=> DGMP [periplasm] | several | - | WP_042640251.1 or WP_042642907.1 or WP_042644337.1 | -
Deoxyguanosine transport via diffusion (extracellular to periplasm) | Deoxyguanosine [extracellular space] <=> Deoxyguanosine [periplasm] | several | - | WP_042640251.1 or WP_042642907.1 or WP_042644337.1 | -
DIMP transport via diffusion (extracellular to periplasm) | DIMP [extracellular space] <=> DIMP [periplasm] | several | - | WP_042640251.1 or WP_042642907.1 or WP_042644337.1 | -
Deoxyinosine transport via diffusion (extracellular to periplasm) | Deoxyinosine [extracellular space] <=> Deoxyinosine [periplasm] | several | - | WP_042640251.1 or WP_042642907.1 or WP_042644337.1 | -
D-lactate transport via diffusion (extracellular to periplasm) | D-Lactate [extracellular space] <=> D-Lactate [periplasm] | several | - | WP_042640251.1 or WP_042642907.1 or WP_042644337.1 | -
Dimethyl sulfoxide transport via diffusion (extracellular to periplasm) | Dimethyl sulfoxide [extracellular space] <=> Dimethyl sulfoxide [periplasm] | several | - | WP_042640251.1 or WP_042642907.1 or WP_042644337.1 | -
Dimethyl sulfide transport via diffusion (extracellular to periplasm) | Dimethyl sulfide [extracellular space] <=> Dimethyl sulfide [periplasm] | several | - | WP_042640251.1 or WP_042642907.1 or WP_042644337.1 | -
Dopamine transport via diffusion (extracellular to periplasm) | Dopamine [extracellular space] <=> Dopamine [periplasm] | several | - | WP_042640251.1 or WP_042642907.1 or WP_042644337.1 | -
Doxorubicin transport via diffusion (extracellular to periplasm) | Doxorubicin [extracellular space] <=> Doxorubicin [periplasm] | several | - | WP_042640251.1 or WP_042642907.1 or WP_042644337.1 | -
Deoxyribose transport via diffusion extracellular to periplasm | Deoxyribose [extracellular space] <=> Deoxyribose [periplasm] | several | - | WP_042640251.1 or WP_042641201.1 or WP_042642907.1 or WP_042644337.1 | -
DTMP transport via diffusion (extracellular to periplasm) | DTMP [extracellular space] <=> DTMP [periplasm] | several | - | WP_042640251.1 or WP_042642907.1 or WP_042644337.1 | -
DUMP transport via diffusion (extracellular to periplasm) | DUMP [extracellular space] <=> DUMP [periplasm] | several | - | WP_042640251.1 or WP_042642907.1 or WP_042644337.1 | -
Ethanolamine transport via diffusion (extracellular) | Ethanolamine [extracellular space] <=> Ethanolamine [periplasm] | several | - | WP_042640251.1 or WP_042642907.1 or WP_042644337.1 | -
Ethanol transport via diffusion (extracellular to periplasm) | Ethanol [extracellular space] <=> Ethanol [periplasm] | several | - | WP_042638643.1 or WP_042640251.1 or WP_042642636.1 or WP_042642907.1 or WP_042644337.1 | -
Fructose 6-phosphate transport via diffusion (extracellular to periplasm) | D-Fructose 6-phosphate [extracellular space] <=> D-Fructose 6-phosphate [periplasm] | several | - | WP_042640251.1 or WP_042642907.1 or WP_042644337.1 | -
Formaldehyde transport via diffusion (extracellular to periplasm) | Formaldehyde [extracellular space] <=> Formaldehyde [periplasm] | several | - | WP_042640251.1 or WP_042642907.1 or WP_042644337.1 | -
Iron (II) transport via diffusion (extracellular to periplasm) | Fe2+ [extracellular space] <=> Fe2+ [periplasm] | several | - | WP_042638643.1 or WP_042640251.1 or WP_042642636.1 or WP_042642907.1 or WP_042644337.1 | -
Iron (III) transport via diffusion (extracellular to periplasm) | Fe3+ [extracellular space] <=> Fe3+ [periplasm] | several | - | WP_042638643.1 or WP_042640251.1 or WP_042642636.1 or WP_042642907.1 or WP_042644337.1 | -
Ferrioxamine B transport via diffusion extracellular to periplasm | Ferrioxamine-B [extracellular space] <=> Ferrioxamine-B [periplasm] | several | - | - | -
Formate transport via diffusion (extracellular to periplasm) | Formate [extracellular space] <=> Formate [periplasm] | several | - | WP_042638643.1 or WP_042640251.1 or WP_042642636.1 or WP_042642907.1 or WP_042644337.1 | -
D-fructose transport via diffusion (extracellular to periplasm) | D-Fructose [extracellular space] <=> D-Fructose [periplasm] | several | - | WP_042640251.1 or WP_042642907.1 or WP_042644337.1 | -
D-fructuronate transport via diffusion (extracellular) | D-Fructuronate [extracellular space] <=> D-Fructuronate [periplasm] | several | - | WP_042640251.1 or WP_042642907.1 or WP_042644337.1 | -
Fumarate transport via diffusion (extracellular to periplasm) | Fumarate [extracellular space] <=> Fumarate [periplasm] | several | - | WP_042640251.1 or WP_042642907.1 or WP_042644337.1 | -
Fusidic acid transport via diffusion (extracellular to periplasm) | Fusidic acid [extracellular space] <=> Fusidic acid [periplasm] | several | - | WP_042640251.1 or WP_042642907.1 or WP_042644337.1 | -
D-glucose 1-phosphate transport via diffusion | D-Glucose 1-phosphate [extracellular space] <=> D-Glucose 1-phosphate [periplasm] | several | - | WP_042640251.1 or WP_042642907.1 or WP_042644337.1 | -
Glycero-3-phosphocholine transport via diffusion (extracellular to periplasm) | Sn-Glycero-3-phosphocholine [extracellular space] <=> Sn-Glycero-3-phosphocholine [periplasm] | several | - | WP_042640251.1 or WP_042642907.1 or WP_042644337.1 | -
Glycero-3-phosphoethanolamine transport via diffusion (extracellular to periplasm) | Sn-Glycero-3-phosphoethanolamine [extracellular space] <=> Sn-Glycero-3-phosphoethanolamine [periplasm] | several | - | WP_042640251.1 or WP_042642907.1 or WP_042644337.1 | -
Glycerophoglycerol transport via diffusion (extracellular to periplasm) | Glycerophosphoglycerol [extracellular space] <=> Glycerophosphoglycerol [periplasm] | several | - | WP_042640251.1 or WP_042642907.1 or WP_042644337.1 | -
Glycero-3-phospho-1-inositol transport via diffusion (extracellular to periplasm) | Sn-Glycero-3-phospho-1-inositol [extracellular space] <=> Sn-Glycero-3-phospho-1-inositol [periplasm] | several | - | WP_042640251.1 or WP_042642907.1 or WP_042644337.1 | -
Glycerophosphserine transport via diffusion (extracellular to periplasm) | Glycerophosphoserine [extracellular space] <=> Glycerophosphoserine [periplasm] | several | - | WP_042640251.1 or WP_042642907.1 or WP_042644337.1 | -
Glucose 6-phosphate transport via diffusion (extracellular to periplasm) | D-Glucose 6-phosphate [extracellular space] <=> D-Glucose 6-phosphate [periplasm] | several | - | WP_042640251.1 or WP_042642907.1 or WP_042644337.1 | -
D-galactose 1-phosphate transport via diffusion (extracellular to periplasm) | Alpha-D-Galactose 1-phosphate [extracellular space] <=> Alpha-D-Galactose 1-phosphate [periplasm] | several | - | WP_042640251.1 or WP_042642907.1 or WP_042644337.1 | -
Beta D-galactose transport via diffusion (extracellular to periplasm) | Beta D-Galactose [extracellular space] <=> Beta D-Galactose [periplasm] | several | - | WP_042640251.1 or WP_042642907.1 or WP_042644337.1 | -
D-galactose transport via diffusion (extracellular to periplasm) | D-Galactose [extracellular space] <=> D-Galactose [periplasm] | several | - | WP_042640251.1 or WP_042642907.1 or WP_042644337.1 | -
D-galacturonate transport via diffusion (extracellular to periplasm) | D-Galacturonate [extracellular space] <=> D-Galacturonate [periplasm] | several | - | WP_042638643.1 or WP_042640251.1 or WP_042642636.1 or WP_042642907.1 or WP_042644337.1 | -
D-glucosamine 6-phosphate transport via diffusion (extracellular to periplasm) | D-Glucosamine 6-phosphate [extracellular space] <=> D-Glucosamine 6-phosphate [periplasm] | several | - | WP_042640251.1 or WP_042642907.1 or WP_042644337.1 | -
GDP transport via diffusion (extracellular to periplasm) | GDP [extracellular space] <=> GDP [periplasm] | several | - | WP_042640251.1 or WP_042642907.1 or WP_042644337.1 | -
D-gluconate transport via diffusion (extracellular to periplasm) | D-Gluconate [extracellular space] <=> D-Gluconate [periplasm] | several | - | WP_042640251.1 or WP_042642907.1 or WP_042644337.1 | -
Glucose transport via diffusion (extracellular to periplasm) | D-Glucose [extracellular space] <=> D-Glucose [periplasm] | several | - | WP_042639580.1 or WP_042640251.1 or WP_042642907.1 or WP_042644337.1 | -
D-glucuronate 1-phosphate transport via diffusion (extracellular to periplasm) | D-Glucuronate 1-phosphate [extracellular space] <=> D-Glucuronate 1-phosphate [periplasm] | several | - | WP_042640251.1 or WP_042642907.1 or WP_042644337.1 | -
D-glucuronat transport via diffusion (extracellular to periplasm) | D-Glucuronate [extracellular space] <=> D-Glucuronate [periplasm] | several | - | WP_042638643.1 or WP_042640251.1 or WP_042642636.1 or WP_042642907.1 or WP_042644337.1 | -
L-glutamine transport via diffusion (extracellular to periplasm) | L-Glutamine [extracellular space] <=> L-Glutamine [periplasm] | several | - | WP_042640251.1 or WP_042642907.1 or WP_042644337.1 | -
L-glutamate transport via diffusion (extracellular to periplasm) | L-Glutamate [extracellular space] <=> L-Glutamate [periplasm] | several | - | WP_042640251.1 or WP_042642907.1 or WP_042644337.1 | -
Glyceraldehyde transport via diffusion (extracellular to periplasm) | D-Glyceraldehyde [extracellular space] <=> D-Glyceraldehyde [periplasm] | several | - | WP_042640251.1 or WP_042642907.1 or WP_042644337.1 | -
Glycine betaine transport via diffusion (extracellular to periplasm) | Glycine betaine [extracellular space] <=> Glycine betaine [periplasm] | several | - | WP_042640251.1 or WP_042642907.1 or WP_042644337.1 | -
Glycerol-2-phosphate transport via diffusion (extracellular to periplasm) | Glycerol 2-phosphate [extracellular space] <=> Glycerol 2-phosphate [periplasm] | several | - | WP_042640251.1 or WP_042642907.1 or WP_042644337.1 | -
Glycerol-3-phosphate transport via diffusion (extracellular to periplasm) | Glycerol 3-phosphate [extracellular space] <=> Glycerol 3-phosphate [periplasm] | several | - | WP_042640251.1 or WP_042642907.1 or WP_042644337.1 | -